A KEGG organism pathway
Organism: Pteropus vampyrus (large flying fox) (Eukaryotes > Animals > Mammals > Chiroptera)
The steps and any description are KEGG's general ones. This genome's genes are matched to them by orthology.

[Interactions and regulation (reference wiring, genes placed by orthology)]
* 105288320 [CSNK1E] phosphorylates PER2.
* PER2 activates the complex of 105288320 [CSNK1E] + PER2.
* The complex of 105288320 [CSNK1E] + PER2 changes state to the complex of 105288320 [CSNK1E] + PER2.
* The complex of 105288320 [CSNK1E] + PER2 changes state to the complex of 105288320 [CSNK1E] + PER2.
* The complex of 105288320 [CSNK1E] + PER2 inhibits the complex of BMAL1 + CLOCK.
* The complex of BMAL1 + CLOCK induces expression of PER2 and HLF.
* HLF induces expression of CLOCK and BMAL1.
* The complex of LSM12 + ATXN2/ATXN2L indirectly activates PER2.

[Genes]
* CLOCK (105293806): circadian locomoter output cycles protein kaput [K02223; EC 2.3.1.48]
* BMAL1 (105301476): aryl hydrocarbon receptor nuclear translocator-like protein 1 isoform X1 [K02296]
* PER2 (105305112): period circadian protein homolog 2 [K02633]
* GSK3B (105301304): glycogen synthase kinase-3 beta isoform X1 [K03083; EC 2.7.11.26]
* 105288320: casein kinase I [K08960; EC 2.7.11.1]
* HLF (105295380): hepatic leukemia factor isoform X1 [K09057]
* ATXN2 (105289224): ataxin-2 isoform X2 [K23625]
* ATXN2L (105304578): ataxin-2-like protein isoform X1 [K23625]
* LSM12 (105303499): protein LSM12 [K23643]

The pathway described above: Circadian rhythm - fly - Pteropus vampyrus (large flying fox)
KEGG pathway pvp04711
Class: Organismal Systems > Environmental adaptation
